AMP biosynthesis via de novo pathway in Formicarius rufipectus

Class: Purine metabolism. Proteins placed by automatic annotation (unreviewed entries).

Sub-pathway: AMP from IMP
Step 1 of 2: adenylosuccinate synthase (EC 6.3.4.4). Genes: Adssl1a (FORRUF_R05279, A0A7L0NML0), Adss (FORRUF_R06707, A0A7L0NR05)
  IMP + L-aspartate + GTP = N(6)-(1,2-dicarboxyethyl)-AMP + GDP + phosphate + 2 H(+) [RHEA:15753]
Step 2 of 2: adenylosuccinate lyase (EC 4.3.2.2). Genes: Adsl (FORRUF_R11712, A0A7L0NPN6)
  (2S)-2-[5-amino-1-(5-phospho-beta-D-ribosyl)imidazole-4-carboxamido]succinate = 5-amino-1-(5-phospho-beta-D-ribosyl)imidazole-4-carboxamide + fumarate [RHEA:23920]
  N(6)-(1,2-dicarboxyethyl)-AMP = fumarate + AMP [RHEA:16853]
